One subsystem of EMBL GEMs Pelobacter seleniigenes DSM 18267, a genome-scale metabolic model of Pelobacter seleniigenes DSM 18267: 71 reactions and 3 genes.
The model file names no subsystems; reactions are grouped by the subsystem or pathway that their identifiers have in BiGG, VMH, KEGG or MetaCyc, so a group may be only a fragment of its pathway.

reaction | equation | compartment | EC | gene rule | PMID
3-hydroxypropionate transport via diffusion (extracellular to periplasm) | 3-Hydroxypropanoate [extracellular space] ⇌ 3-Hydroxypropanoate [periplasm] | several | - | - | -
LalaDgluMdap (tripeptide) transport via diffusion (extracellular to periplasm) | L-alanine-D-glutamate-meso-2,6-diaminoheptanedioate [extracellular space] ⇌ L-alanine-D-glutamate-meso-2,6-diaminoheptanedioate [periplasm] | several | - | - | -
4-hydroxy-benzyl alcohol transport via diffusion (extracellular to periplasm) | 4-Hydroxy-benzyl alcohol [extracellular space] ⇌ 4-Hydroxy-benzyl alcohol [periplasm] | several | - | WP_029910024.1 | -
LalaDgluMdapDala (pentapeptide) transport via diffusion (extracellular to periplasm) | L-alanine-D-glutamate-meso-2,6-diaminoheptanedioate-D-alanine [extracellular space] ⇌ L-alanine-D-glutamate-meso-2,6-diaminoheptanedioate-D-alanine [periplasm] | several | - | - | -
Acetoacetate transport via diffusion (extracellular to periplasm) | Acetoacetate [extracellular space] ⇌ Acetoacetate [periplasm] | several | - | - | -
Acetate transport via diffusion (extracellular to periplasm) | Acetate [extracellular space] ⇌ Acetate [periplasm] | several | - | WP_029910024.1 | -
Adenine transport via diffusion (extracellular to periplasm) | Adenine [extracellular space] ⇌ Adenine [periplasm] | several | - | - | -
GlcNAc-anhMurNAc transport via diffusion (extracellular to periplasm) | N-Acetyl-D-glucosamine(anhydrous)N-Acetylmuramic acid [extracellular space] ⇌ N-Acetyl-D-glucosamine(anhydrous)N-Acetylmuramic acid [periplasm] | several | - | - | -
L-aspartate transport via diffusion (extracellular to periplasm) | L-Aspartate [extracellular space] ⇌ L-Aspartate [periplasm] | several | - | - | -
Butyrate transport via diffusion (extracellular to periplasm) | Butyrate (n-C4:0) [extracellular space] ⇌ Butyrate (n-C4:0) [periplasm] | several | - | WP_029910024.1 | -
Calcium (Ca+2) transport via diffusion (extracellular to periplasm) | Calcium [extracellular space] ⇌ Calcium [periplasm] | several | 3.6.3.8 | WP_029910024.1 | -
Cadmium (Cd+2) transport via diffusion (extracellular to periplasm) | Cadmium [extracellular space] ⇌ Cadmium [periplasm] | several | - | WP_029910024.1 | -
Chloride (Cl-1) transport via diffusion (extracellular to periplasm) | Chloride [extracellular space] ⇌ Chloride [periplasm] | several | - | WP_029910024.1 | -
CO2 transport via diffusion (extracellular to periplasm) | CO2 [extracellular space] ⇌ CO2 [periplasm] | several | - | WP_029910024.1 | -
Cobalt (Co+2) transport via diffusion (extracellular to periplasm) | Co2+ [extracellular space] ⇌ Co2+ [periplasm] | several | - | WP_029910024.1 | -
Copper (Cu+2) transport via diffusion (extracellular to periplasm) | Cu2+ [extracellular space] ⇌ Cu2+ [periplasm] | several | - | WP_029910024.1 | -
Copper (Cu+1) transport via diffusion (extracellular to periplasm) | Cu+ [extracellular space] ⇌ Cu+ [periplasm] | several | - | WP_029910024.1 | -
L-cysteine transport via diffusion (extracellular to periplasm) | L-Cysteine [extracellular space] ⇌ L-Cysteine [periplasm] | several | - | - | -
Decanoate transport via diffusion (extracellular to periplasm) | Decanoate (n-C10:0) [extracellular space] ⇌ Decanoate (n-C10:0) [periplasm] | several | - | - | -
Ethanol transport via diffusion (extracellular to periplasm) | Ethanol [extracellular space] ⇌ Ethanol [periplasm] | several | - | WP_029910024.1 | -
Iron (II) transport via diffusion (extracellular to periplasm) | Fe2+ [extracellular space] ⇌ Fe2+ [periplasm] | several | - | WP_029910024.1 | -
Iron (III) transport via diffusion (extracellular to periplasm) | Fe3+ [extracellular space] ⇌ Fe3+ [periplasm] | several | - | WP_029910024.1 | -
Formate transport via diffusion (extracellular to periplasm) | Formate [extracellular space] ⇌ Formate [periplasm] | several | - | WP_029910024.1 | -
Glycero-3-phosphocholine transport via diffusion (extracellular to periplasm) | Sn-Glycero-3-phosphocholine [extracellular space] ⇌ Sn-Glycero-3-phosphocholine [periplasm] | several | - | - | -
Glycero-3-phosphoethanolamine transport via diffusion (extracellular to periplasm) | Sn-Glycero-3-phosphoethanolamine [extracellular space] ⇌ Sn-Glycero-3-phosphoethanolamine [periplasm] | several | - | - | -
Glycero-3-phospho-1-inositol transport via diffusion (extracellular to periplasm) | Sn-Glycero-3-phospho-1-inositol [extracellular space] ⇌ Sn-Glycero-3-phospho-1-inositol [periplasm] | several | - | - | -
Glycerophosphserine transport via diffusion (extracellular to periplasm) | Glycerophosphoserine [extracellular space] ⇌ Glycerophosphoserine [periplasm] | several | - | - | -
L-galactonate transport via diffusion (extracellular to periplasm) | L-Galactonate [extracellular space] ⇌ L-Galactonate [periplasm] | several | - | - | -
D-galactonate transport via diffusion (extracellular to periplasm) | D-Galactonate [extracellular space] ⇌ D-Galactonate [periplasm] | several | - | - | -
D-galactarte transport via diffusion (extracellular to periplasm) | D-Galactarate [extracellular space] ⇌ D-Galactarate [periplasm] | several | - | - | -
D-glucarate transport via diffusion (extracellular to periplasm) | D-Glucarate [extracellular space] ⇌ D-Glucarate [periplasm] | several | - | - | -
Glucose transport via diffusion (extracellular to periplasm) | D-Glucose [extracellular space] ⇌ D-Glucose [periplasm] | several | - | - | -
D-glucuronat transport via diffusion (extracellular to periplasm) | D-Glucuronate [extracellular space] ⇌ D-Glucuronate [periplasm] | several | - | WP_029910024.1 | -
Glycerol-2-phosphate transport via diffusion (extracellular to periplasm) | Glycerol 2-phosphate [extracellular space] ⇌ Glycerol 2-phosphate [periplasm] | several | - | - | -
D-glycerate transport via diffusion (extracellular to periplasm) | (R)-Glycerate [extracellular space] ⇌ (R)-Glycerate [periplasm] | several | - | - | -
Glycerol transport via diffusion (extracellular to periplasm) | Glycerol [extracellular space] ⇌ Glycerol [periplasm] | several | - | WP_029910024.1 | -
Glycine transport via diffusion (extracellular to periplasm) | Glycine [extracellular space] ⇌ Glycine [periplasm] | several | - | - | -
Glutathione transport via diffusion (extracellular to periplasm) | Reduced glutathione [extracellular space] ⇌ Reduced glutathione [periplasm] | several | - | - | -
H2O transport via diffusion (extracellular to periplasm) | H2O [extracellular space] ⇌ H2O [periplasm] | several | - | WP_029910024.1 or WP_029914306.1 (can also be spontaneous) | -
Hydrogen transport via diffusion (extracellular to periplasm) | H2 [extracellular space] ⇌ H2 [periplasm] | several | - | WP_029910024.1 | -
Proton transport via diffusion (extracellular to periplasm) | H+ [extracellular space] ⇌ H+ [periplasm] | several | - | WP_029910024.1 | -
Hexanoate transport via diffusion (extracellular to periplasm) | Hexanoate (n-C6:0) [extracellular space] ⇌ Hexanoate (n-C6:0) [periplasm] | several | - | - | -
Hypoxanthine transport via diffusion (extracellular to periplasm) | Hypoxanthine [extracellular space] ⇌ Hypoxanthine [periplasm] | several | - | WP_029910024.1 | -
Citrate transport via diffusion extracellular to periplasm | Isocitrate [extracellular space] ⇌ Isocitrate [periplasm] | several | - | - | -
L-isoleucine transport via diffusion (extracellular to periplasm) | L-Isoleucine [extracellular space] ⇌ L-Isoleucine [periplasm] | several | - | WP_029910024.1 | -
Potassium transport via diffusion (extracellular to periplasm) | Potassium [extracellular space] ⇌ Potassium [periplasm] | several | - | WP_029910024.1 | -
L-leucine transport via diffusion (extracellular to periplasm) | L-Leucine [extracellular space] ⇌ L-Leucine [periplasm] | several | - | WP_029910024.1 | -
Lipoate transport via diffusion (extracellular to periplasm) | Lipoate [extracellular space] ⇌ Lipoate [periplasm] | several | - | - | -
L-lysine transport via diffusion (extracellular to periplasm) | L-Lysine [extracellular space] ⇌ L-Lysine [periplasm] | several | - | WP_029910024.1 | -
Methanol transport via diffusion (extracellular to periplasm) | Methanol [extracellular space] ⇌ Methanol [periplasm] | several | - | WP_029910024.1 | -
L-methionine transport via diffusion (extracellular to periplasm) | L-Methionine [extracellular space] ⇌ L-Methionine [periplasm] | several | - | - | -
Magnesium (Mg+2) transport via diffusion (extracellular to periplasm) | Magnesium [extracellular space] ⇌ Magnesium [periplasm] | several | - | WP_029910024.1 | -
Manganese (Mn+2) transport via diffusion (extracellular to periplasm) | Mn2+ [extracellular space] ⇌ Mn2+ [periplasm] | several | - | WP_029910024.1 | -
Molybdate transport via diffusion (extracellular to periplasm) | Molybdate [extracellular space] ⇌ Molybdate [periplasm] | several | - | WP_029910024.1 | -
Nitrious oxide transport via diffusion (extracellular to periplasm) | Nitrous oxide [extracellular space] ⇌ Nitrous oxide [periplasm] | several | - | - | -
Sodium transport via diffusion (extracellular to periplasm) | Sodium [extracellular space] ⇌ Sodium [periplasm] | several | - | WP_029910024.1 | -
Ammonia transport via diffusion (extracellular to periplasm) | Ammonium [extracellular space] ⇌ Ammonium [periplasm] | several | - | WP_029910024.1 (can also be spontaneous) | -
Nickel transport via diffusion (extracellular to periplasm) | Nickel [extracellular space] ⇌ Nickel [periplasm] | several | - | WP_029910024.1 | -
Nitrite transport via diffusion (extracellular to periplasm) | Nitrite [extracellular space] ⇌ Nitrite [periplasm] | several | - | WP_029910024.1 | -
Nitrate transport via diffusion (extracellular to periplasm) | Nitrate [extracellular space] ⇌ Nitrate [periplasm] | several | - | WP_029910024.1 | -
Octanoate transport via diffusion (extracellular to periplasm) | Octanoate (n-C8:0) [extracellular space] ⇌ Octanoate (n-C8:0) [periplasm] | several | - | - | -
Phosphate transport via diffusion (extracellular to periplasm) | Phosphate [extracellular space] ⇌ Phosphate [periplasm] | several | - | WP_029910024.1 | -
Propionate transport via diffusion | Propionate (n-C3:0) [extracellular space] ⇌ Propionate (n-C3:0) [periplasm] | several | - | WP_029910024.1 | -
L-Prolinylglycine transport via diffusion (extracellular to periplasm) | L-Prolinylglycine [extracellular space] ⇌ L-Prolinylglycine [periplasm] | several | - | - | -
L-proline transport via diffusion (extracellular to periplasm) | L-Proline [extracellular space] ⇌ L-Proline [periplasm] | several | - | - | -
Pyruvate transport via diffusion (extracellular to periplasm) | Pyruvate [extracellular space] ⇌ Pyruvate [periplasm] | several | - | WP_029910024.1 | -
Ribose transport via diffusion (extracellular to periplasm) | D-Ribose [extracellular space] ⇌ D-Ribose [periplasm] | several | - | - | -
Sulfate transport via diffusion (extracellular to periplasm) | Sulfate [extracellular space] ⇌ Sulfate [periplasm] | several | - | WP_029910024.1 | -
L-tyrosine transport via diffusion (extracellular to periplasm) | L-Tyrosine [extracellular space] ⇌ L-Tyrosine [periplasm] | several | - | WP_029916152.1 | -
L-valine transport via diffusion (extracellular to periplasm) | L-Valine [extracellular space] ⇌ L-Valine [periplasm] | several | - | WP_029910024.1 | -
Zinc (Zn+2) transport via diffusion (extracellular to periplasm) | Zinc [extracellular space] ⇌ Zinc [periplasm] | several | - | WP_029910024.1 | -

Genes: WP_029910024.1, WP_029914306.1, WP_029916152.1

Subsystem: Transport, Outer Membrane Porin